MapMan bin: Multi-process regulation > phosphatidylinositol and inositol phosphate system > biosynthesis > phosphatidylinositol kinase activities > phosphatidylinositol 3-kinase (VPS34)
Species: Beta vulgaris subsp. vulgaris
Database: MapMan bin assignment (MapMan store resource 534)
Identifier: 27.6.1.4.1
Parent bin: Multi-process regulation > phosphatidylinositol and inositol phosphate system > biosynthesis > phosphatidylinositol kinase activities

Genes assigned to this bin (1):
- bv6_148700_wcrq
